Sphingolipid metabolism in Myotis davidii

Class: Lipid metabolism. Proteins placed by automatic annotation (unreviewed entries).

Member: sphingomyelin phosphodiesterase (EC 3.1.4.12). Genes: MDA_GLEAN10017067 (L5LIX4)
  a sphingomyelin + H2O = phosphocholine + an N-acylsphing-4-enine + H(+) [RHEA:19253]
  an N-(acyl)-sphingosylphosphocholine + H2O = an N-acyl-sphingoid base + phosphocholine + H(+) [RHEA:45300]
  1-O-octadecyl-sn-glycero-3-phosphocholine + H2O = 1-O-octadecyl-sn-glycerol + phosphocholine + H(+) [RHEA:39923]
  a sphingosylphosphocholine + H2O = a sphingoid base + phosphocholine + H(+) [RHEA:45296]
  1-hexadecanoyl-sn-glycero-3-phosphocholine + H2O = 1-hexadecanoyl-sn-glycerol + phosphocholine + H(+) [RHEA:41119]
  N-(hexadecanoyl)-sphing-4-enine-1-phosphocholine + H2O = N-hexadecanoylsphing-4-enine + phosphocholine + H(+) [RHEA:45644]
  N-(tetracosanoyl)-sphing-4-enine-1-phosphocholine + H2O = N-tetracosanoyl-sphing-4-enine + phosphocholine + H(+) [RHEA:45324]
  N-(15Z-tetracosenoyl)sphing-4-enine-1-phosphocholine + H2O = N-(15Z-tetracosenoyl)-sphing-4-enine + phosphocholine + H(+) [RHEA:45320]
Member: ceramidase (EC 3.5.1.23). Genes: MDA_GLEAN10017407 (L5LSA7), MDA_GLEAN10007282 (L5LUQ4)
  an N-acylsphing-4-enine + H2O = sphing-4-enine + a fatty acid [RHEA:20856]
  N-(9Z-octadecenoyl)-sphing-4-enine + H2O = sphing-4-enine + (9Z)-octadecenoate [RHEA:41299]
  an N-acylsphinganine + H2O = sphinganine + a fatty acid [RHEA:33551]
Member: sphingosine N-acyltransferase (EC 2.3.1.24). Genes: MDA_GLEAN10022431 (L5MF06)
  sphing-4-enine + a fatty acyl-CoA = an N-acylsphing-4-enine + CoA + H(+) [RHEA:23768]
  sphinganine + octadecanoyl-CoA = N-(octadecanoyl)-sphinganine + CoA + H(+) [RHEA:36547]
  hexacosanoyl-CoA + sphinganine = N-hexacosanoylsphinganine + CoA + H(+) [RHEA:33351]
  eicosanoyl-CoA + sphinganine = N-eicosanoylsphinganine + CoA + H(+) [RHEA:36555]
  docosanoyl-CoA + sphinganine = N-docosanoylsphinganine + CoA + H(+) [RHEA:36535]
  tetracosanoyl-CoA + sphinganine = N-tetracosanoylsphinganine + CoA + H(+) [RHEA:33591]
  sphing-4-enine + octadecanoyl-CoA = N-octadecanoylsphing-4-enine + CoA + H(+) [RHEA:36691]
Member. Genes: MDA_GLEAN10024241 (L5LRT2)
  sphinganine + octadecanoyl-CoA = N-(octadecanoyl)-sphinganine + CoA + H(+) [RHEA:36547]
Member: sphingosine N-acyltransferase (EC 2.3.1.24). Genes: MDA_GLEAN10003678 (L5LXE1)
  sphinganine + octadecanoyl-CoA = N-(octadecanoyl)-sphinganine + CoA + H(+) [RHEA:36547]
  sphing-4-enine + a fatty acyl-CoA = an N-acylsphing-4-enine + CoA + H(+) [RHEA:23768]
  hexacosanoyl-CoA + sphinganine = N-hexacosanoylsphinganine + CoA + H(+) [RHEA:33351]
  eicosanoyl-CoA + sphinganine = N-eicosanoylsphinganine + CoA + H(+) [RHEA:36555]
  tetracosanoyl-CoA + sphinganine = N-tetracosanoylsphinganine + CoA + H(+) [RHEA:33591]
  docosanoyl-CoA + sphinganine = N-docosanoylsphinganine + CoA + H(+) [RHEA:36535]
  sphing-4-enine + octadecanoyl-CoA = N-octadecanoylsphing-4-enine + CoA + H(+) [RHEA:36691]
Member: sphingosine N-acyltransferase (EC 2.3.1.24). Genes: MDA_GLEAN10009670 (L5MC99)
  sphinganine + octadecanoyl-CoA = N-(octadecanoyl)-sphinganine + CoA + H(+) [RHEA:36547]
  sphing-4-enine + a fatty acyl-CoA = an N-acylsphing-4-enine + CoA + H(+) [RHEA:23768]
  hexacosanoyl-CoA + sphinganine = N-hexacosanoylsphinganine + CoA + H(+) [RHEA:33351]
  eicosanoyl-CoA + sphinganine = N-eicosanoylsphinganine + CoA + H(+) [RHEA:36555]
  docosanoyl-CoA + sphinganine = N-docosanoylsphinganine + CoA + H(+) [RHEA:36535]
  tetracosanoyl-CoA + sphinganine = N-tetracosanoylsphinganine + CoA + H(+) [RHEA:33591]
  sphing-4-enine + octadecanoyl-CoA = N-octadecanoylsphing-4-enine + CoA + H(+) [RHEA:36691]
Other members. Genes: MDA_GLEAN10012528 (L5LV69)
